Pyridoxal phosphate biosynthesis in Terrihabitans soli IZ6

Genome GCF_014191545.1 (Alphaproteobacteria); 6 of 8 orthologous groups present.

- PdxB, 4-phosphoerythronate dehydrogenase (COG1052; EC 1.1.1.290): IZ6_RS01820 (WP_222876325.1, 346 aa), IZ6_RS11460 (WP_222875187.1, 403 aa), IZ6_RS15005 (WP_222875842.1, 318 aa), IZ6_RS15715 (WP_222875965.1, 331 aa)
- dxs, Deoxyxylulose-5-phosphate synthase (COG1154; EC 2.2.1.7): IZ6_RS13680 (WP_222875597.1, 638 aa)
- pdxA, 4-hydroxy-L-threonine phosphate dehydrogenase PdxA (COG1995; EC 1.1.1.262): IZ6_RS05970 (WP_222877084.1, 342 aa), IZ6_RS07980 (WP_222877452.1, 331 aa)
- pdxJ, Pyridoxine 5'-phosphate synthase PdxJ (COG0854; EC 2.6.99.2): IZ6_RS06095 (WP_222877108.1, 250 aa)
- pdxK, Pyridoxal/pyridoxine/pyridoxamine kinase (COG2240; EC 2.7.1.35): IZ6_RS10585 (WP_222875021.1, 282 aa)
- pdxH, Pyridoxine/pyridoxamine 5'-phosphate oxidase (COG0259; EC 1.4.3.5): IZ6_RS04790 (WP_222876868.1, 213 aa)
Not found in this genome: SNZ1 (COG0214), SNZ2 (COG0311)
